AGORA2 Clostridium methoxybenzovorans SR3: Starch and sucrose metabolism
Organism: Clostridium methoxybenzovorans SR3
26 reactions and 54 genes.

reaction | equation | compartment | EC | gene rule | PMID
BGLA: 1,4-beta-D-Glucan glucohydrolase | cellobiose + Water → 2 D-glucose | cytosol | 3.2.1.21 | (g.209093.CDS.5260 or g.209093.CDS.130 or g.209093.CDS.1329 or g.209093.CDS.856 or g.209093.CDS.3043 or g.209093.CDS.204 or g.209093.CDS.2129 or g.209093.CDS.3699 or g.209093.CDS.4521 or g.209093.CDS.4600 or g.209093.CDS.4256 or g.209093.CDS.4995 or g.209093.CDS.4753 or g.209093.CDS.6273 or g.209093.CDS.5423) or (g.209093.CDS.96 or g.209093.CDS.2529 or g.209093.CDS.3470) | -
MADGBG: beta-glucosidase (methyl-alpha-D-glucoside) | Water + alpha-Methyl-D-glucoside ⇌ D-glucose + methanol | cytosol | 3.2.1.21 | g.209093.CDS.204 or g.209093.CDS.3043 or g.209093.CDS.3699 or g.209093.CDS.2129 or g.209093.CDS.5260 or g.209093.CDS.1329 or g.209093.CDS.130 or g.209093.CDS.856 or g.209093.CDS.4753 or g.209093.CDS.5423 or g.209093.CDS.6273 or g.209093.CDS.4600 or g.209093.CDS.4256 or g.209093.CDS.4521 or g.209093.CDS.4995 | -
MBDGBG: beta-glucosidase | Water + beta-Methylglucoside ⇌ D-glucose + methanol | cytosol | 3.2.1.21 | g.209093.CDS.6273 or g.209093.CDS.5423 or g.209093.CDS.4753 or g.209093.CDS.4995 or g.209093.CDS.4521 or g.209093.CDS.4256 or g.209093.CDS.4600 or g.209093.CDS.3699 or g.209093.CDS.2129 or g.209093.CDS.3043 or g.209093.CDS.204 or g.209093.CDS.1329 or g.209093.CDS.856 or g.209093.CDS.130 or g.209093.CDS.5260 | -
MLTP4: Maltose phosphorylase | Maltose + hydrogenphosphate ⇌ beta D-Glucose 1-phosphate + D-glucose | cytosol | 2.4.1.8 | g.209093.CDS.3968 and g.209093.CDS.3968 | -
TREGLUDR2: alpha,alpha-Trehalose:orthophosphate beta-D-glucosyltransferase | hydrogenphosphate + Trehalose ⇌ beta D-Glucose 1-phosphate + D-glucose | cytosol | 2.4.1.64 | g.209093.CDS.3968 and g.209093.CDS.3968 | -
DEXTRINASE: Maltodextrin glucosidase (dextrin) | Dextrin + 5 Water → 6 D-glucose | cytosol | 3.2.1.20 | g.209093.CDS.3526 or g.209093.CDS.4198 or g.209093.CDS.4106 | -
FFSD: beta-fructofuranosidase | Water + Sucrose 6-phosphate → D-Fructose + D-Glucose 6-phosphate | cytosol | 3.2.1.26 | - | -
GLCS1: glycogen synthase (ADPGlc) | ADP alpha-D-glucoside(2-) → ADP + Glycogen + proton | cytosol | 2.4.1.21 | g.209093.CDS.946 | -
GLCP: glycogen phosphorylase | Glycogen + hydrogenphosphate → D-Glucose 1-phosphate | cytosol | - | g.209093.CDS.4975 or g.209093.CDS.990 | -
G16BPS: 3 phospho D glyceroyl phosphate alpha D glucose 1 phosphate 6 phosphotransferase | 3-Phospho-D-glyceroyl phosphate + D-Glucose 1-phosphate ⇌ 3-Phospho-D-glycerate + Alpha-D-Glucose 1,6-bisphosphate | cytosol | - | g.209093.CDS.6602 or g.209093.CDS.4898 or g.209093.CDS.783 or g.209093.CDS.2336 | -
G1PCT: Glucose-1-phosphate cytidylyltransferase (EC 2.7.7.33) | CTP + D-Glucose 1-phosphate + proton ⇌ CDPglucose + Diphosphate | cytosol | 2.7.7.33 | g.209093.CDS.6567 | -
ISOMALT: Isomaltose 6-alpha-D-glucanohydrolase | Water + Isomaltose, Brachiose → 2 D-glucose | cytosol | 3.2.1.10 | g.209093.CDS.4198 or g.209093.CDS.4106 or g.209093.CDS.3526 | -
MALT6PH: maltose-6-phosphate hydrolase | Water + Maltose 6-phosphate → D-Glucose 6-phosphate + D-glucose | cytosol | 3.2.1.122 | g.209093.CDS.4998 or g.209093.CDS.1128 or g.209093.CDS.2444 or g.209093.CDS.2796 or g.209093.CDS.4425 or g.209093.CDS.3450 or g.209093.CDS.6699 or g.209093.CDS.3138 or g.209093.CDS.4013 | -
TRE6PH: trehalose-6-phosphate hydrolase | Water + alpha,alpha-Trehalose 6-phosphate → D-Glucose 6-phosphate + D-glucose | cytosol | 3.2.1.93 | g.209093.CDS.3085 or g.209093.CDS.1190 or g.209093.CDS.1840 | -
TREH: Alpha, Alpha-Trehalase | Water + Trehalose → 2 D-glucose | cytosol | 3.2.1.28 | g.209093.CDS.3100 or g.209093.CDS.3901 or g.209093.CDS.4715 | -
AMALT1: Amylomaltase (maltotriose) | Maltose + maltotriose → D-glucose + Maltotetraose | cytosol | 2.4.1.25 | g.209093.CDS.1925 | -
AMALT2: Amylomaltase (maltotetraose) | Maltose + Maltotetraose → D-glucose + maltopentaose | cytosol | 2.4.1.25 | g.209093.CDS.1925 | -
AMALT3: Amylomaltase (maltopentaose) | Maltose + maltopentaose → D-glucose + Maltohexaose | cytosol | 2.4.1.25 | g.209093.CDS.1925 | -
AMALT4: Amylomaltase (maltohexaose) | Maltose + Maltohexaose → D-glucose + maltoheptaose | cytosol | 2.4.1.25 | g.209093.CDS.1925 | -
MLTG5: Maltodextrin glucosidase (maltoheptaose) | Water + maltoheptaose → D-glucose + Maltohexaose | cytosol | 3.2.1.1 | g.209093.CDS.3526 or g.209093.CDS.4198 or g.209093.CDS.4106 | -
MLTG4: Maltodextrin glucosidase (maltohexaose) | Water + Maltohexaose → D-glucose + maltopentaose | cytosol | 3.2.1.1 | g.209093.CDS.3526 or g.209093.CDS.4106 or g.209093.CDS.4198 | -
MLTG3: Maltodextrin glucosidase (maltopentaose) | Water + maltopentaose → D-glucose + Maltotetraose | cytosol | 3.2.1.1 | g.209093.CDS.3526 or g.209093.CDS.4198 or g.209093.CDS.4106 | -
MLTG2: Maltodextrin glucosidase (maltotetraose) | Water + Maltotetraose → D-glucose + maltotriose | cytosol | 3.2.1.1 | g.209093.CDS.4106 or g.209093.CDS.4198 or g.209093.CDS.3526 | -
MLTG1: Maltodextrin Glucosidase (Maltotriose) | Water + maltotriose → D-glucose + Maltose | cytosol | 3.2.1.20 | g.209093.CDS.3526 or g.209093.CDS.4198 or g.209093.CDS.4106 | -
MALT: Alpha-Glucosidase | Water + Maltose → 2 D-glucose | cytosol | 3.2.1.20 | (g.209093.CDS.3526 or g.209093.CDS.4198 or g.209093.CDS.4106) or g.209093.CDS.5940 or g.209093.CDS.1526 or (g.209093.CDS.3474 or g.209093.CDS.4154 or g.209093.CDS.1906 or g.209093.CDS.1142 or g.209093.CDS.354) | -
MALTATr: maltose O-acetyltransferase | Acetyl-CoA + Maltose ⇌ Acetyl-maltose + Coenzyme A | cytosol | 2.3.1.79 | g.209093.CDS.599 | -